# Lipid metabolism > glycerolipid biosynthesis > phosphatidate > plastidial phosphatidate biosynthesis > glycerol-3-phosphate acyltransferase (ATS1)

Organism: Avicennia marina
Source: MapMan bin assignment (PLAZA 5.0)

Genes assigned to this bin (1):
- MSTRG.24848

Identifier: 5.2.1.1.2
Parent bin: Lipid metabolism > glycerolipid biosynthesis > phosphatidate > plastidial phosphatidate biosynthesis
